# Polyketide sugar unit biosynthesis - Archaeon GW2011_AR10
KEGG pathway agw00523
Organism: Archaeon GW2011_AR10 (Prokaryotes > Archaea > unclassified Archaea)
Derived from the reference map by orthology, which does not show that the pathway is active here.
Class: Metabolism > Metabolism of terpenoids and polyketides

## dTDP-L-Rha biosynthesis, Glc-1P => dTDP-L-Rha (module M00793, partly present)
1. D-Glucose 1-phosphate => dTDP-glucose. dTTP + D-Glucose 1-phosphate <=> Diphosphate + dTDP-glucose (R02328, EC 2.7.7.24). Catalysed by glucose-1-phosphate thymidylyltransferase: rbfA (QT03_C0001G0575), gcd1 (QT03_C0001G0613); UDP-N-acetylglucosamine diphosphorylase / glucose-1-phosphate thymidylyltransferase / UDP-N-acetylgalactosamine diphosphorylase / glucosamine-1-phosphate N-acetyltransferase / galactosamine-1-phosphate N-acetyltransferase: QT03_C0001G0478, QT03_C0001G1263.
2. dTDP-glucose => dTDP-4-oxo-6-deoxy-D-glucose. dTDP-glucose <=> dTDP-4-oxo-6-deoxy-D-glucose + H2O (R06513, EC 4.2.1.46). Catalysed by dTDP-glucose 4,6-dehydratase: QT03_C0001G0568.
3. dTDP-4-oxo-6-deoxy-D-glucose => dTDP-4-dehydro-beta-L-rhamnose. Reaction R06514. No gene is listed for this step.
4. dTDP-4-dehydro-beta-L-rhamnose => dTDP-L-rhamnose. dTDP-L-rhamnose + NADP+ <=> dTDP-4-dehydro-beta-L-rhamnose + NADPH + H+ (R02777, EC 1.1.1.133). Catalysed by dTDP-4-dehydrorhamnose reductase: QT03_C0001G0587, QT03_C0001G0592.

## Further reactions
  dTDP-6-deoxy-beta-L-talose <=> dTDP-L-rhamnose (R10279, EC 5.1.3.25). Catalysed by dTDP-L-rhamnose 4-epimerase: QT03_C0001G0566.

## Compounds on the reference map, across all species
D-Glucose 1-phosphate; dTDP-4-dehydro-beta-L-rhamnose; dTDP-glucose; dTDP-6-deoxy-beta-L-talose; dTDP-L-rhamnose; dTDP-4-amino-4,6-dideoxy-D-glucose; dTDP-D-glucuronate; dTDP-3,4-dioxo-2,6-dideoxy-D-glucose; dTDP-D-fucose; dTDP-4-dimethylamino-4,6-dideoxy-5-C-methyl-D-allose; dTDP-4-oxo-5-C-methyl-L-rhamnose; dTDP-4-amino-4,6-dideoxy-5-C-methyl-D-allose; dTDP-4-oxo-6-deoxy-D-glucose; dTDP-3-oxo-6-deoxy-D-glucose; dTDP-3-oxo-4,6-dideoxy-D-glucose; dTDP-3-amino-3,4,6-trideoxy-D-glucose; dTDP-D-desosamine; dTDP-6-deoxy-D-allose; dTDP-3-methyl-4-oxo-2,6-dideoxy-L-allose; dTDP-L-mycarose; Maltol; dTDP-L-megosamine; dTDP-L-olivose; dTDP-L-oleandrose; dTDP-4-oxo-2,6-dideoxy-D-glucose; dTDP-3-amino-3,6-dideoxy-D-glucose; dTDP-4-oxo-6-deoxy-D-allose; dTDP-4-oxo-2,6-dideoxy-L-mannose; dTDP-4-oxo-2,6-dideoxy-D-allose; dTDP-D-mycaminose; dTDP-3-amino-2,3,6-trideoxy-4-keto-D-glucose; dTDP-5-dimethyl-L-lyxose; dTDP-3-oxo-2,6-dideoxy-D-glucose; dTDP-2,6-dideoxy-D-kanosamine; dTDP-D-angolosamine; dTDP-4-oxo-2,3,6-trideoxy-D-glucose; dTDP-4-amino-2,3,4,6-tetradeoxy-D-glucose; dTDP-D-forosamine; dTDP-3-methyl-4-oxo-2,6-dideoxy-D-glucose; dTDP-3-amino-3,6-dideoxy-alpha-D-galactopyranose; dTDP-3-dimethylamino-3,6-dideoxy-alpha-D-galactopyranose; dTDP-3-dehydro-6-deoxy-alpha-D-galactopyranose; dTDP-3-acetamido-3,6-dideoxy-alpha-D-galactopyranose; dTDP-alpha-D-fucofuranose; dTDP-3-O-methyl-4-oxo-2,6-dideoxy-L-mannose; dTDP-3-N,N-dimethylamino-2,3,6-trideoxy-4-keto-D-glucose; dTDP-3-N,N-dimethylamino-4-oxo-2,3,6-trideoxy-L-allose; dTDP-4-hydroxyamino-4,6-dideoxy-alpha-D-glucose; dTDP-4-deoxy-4-thio-alpha-D-digitoxose; dTDP-3-O-methyl-beta-L-rhamnose; dTDP-4-oxo-alpha-D-xylose; dTDP-4-oxo-2-deoxy-alpha-D-pentos-2-ene; dTDP-4-oxo-2-deoxy-beta-L-xylose; dTDP-4-amino-2,4-dideoxy-beta-L-xylose; dTDP-4-methylamino-2,4-dideoxy-beta-L-xylose; dTDP-4-ethylamino-3-O-methyl-2,4-dideoxy-L-threo-pentopyranose; dTDP-3-methyl-4-oxo-alpha-D-ribopyranose; dTDP-madurosamine

## Related pathways
  Amino sugar and nucleotide sugar metabolism; Streptomycin biosynthesis
